Organism: Singulisphaera acidiphila DSM 18658. Proteins placed by automatic annotation (unreviewed entries).

Sub-pathway: CO(2) and NH(3) from urea (urease route)
Step 1 of 1: urease (EC 3.5.1.5). Genes: ureC (Sinac_1188, L0D844), ureB (Sinac_1285, L0D8D6), ureB (Sinac_1189, L0D9N6), ureC (Sinac_1286, L0D9Y0), ureA (Sinac_1284, L0DA10), ureA (Sinac_1190, L0DAA4)
  urea + 2 H2O + H(+) = hydrogencarbonate + 2 NH4(+) [RHEA:20557]

Pathway: urea degradation (nitrogen metabolism) in Singulisphaera acidiphila DSM 18658.
